Coenzyme metabolism > chlorophyll metabolism > chlorophyll biosynthesis > magnesium-chelatase complex
Anthoceros agrestis, MapMan bin assignment (PLAZA 5.0)

Identifier: 7.13.1.1
Parent bin: Coenzyme metabolism > chlorophyll metabolism > chlorophyll biosynthesis
Child terms with annotated genes: Coenzyme metabolism > chlorophyll metabolism > chlorophyll biosynthesis > magnesium-chelatase complex > component CHLD (1); Coenzyme metabolism > chlorophyll metabolism > chlorophyll biosynthesis > magnesium-chelatase complex > component CHLH (1); Coenzyme metabolism > chlorophyll metabolism > chlorophyll biosynthesis > magnesium-chelatase complex > accessory component GUN4 (1)

Coenzyme metabolism > chlorophyll metabolism > chlorophyll biosynthesis > magnesium-chelatase complex > component CHLD (1):
AagrBONN_evm.TU.Sc2ySwM_228.1203

Coenzyme metabolism > chlorophyll metabolism > chlorophyll biosynthesis > magnesium-chelatase complex > component CHLH (1):
- AagrBONN_evm.TU.Sc2ySwM_368.2268

Coenzyme metabolism > chlorophyll metabolism > chlorophyll biosynthesis > magnesium-chelatase complex > accessory component GUN4 (1):
AagrBONN_evm.TU.Sc2ySwM_228.5135
